Organism: Solanum tuberosum
Source: MapMan bin assignment (PLAZA 5.0)

1-aminocyclopropane-1-carboxylate (ACC) synthase (12):
- LOC102577574 (1-aminocyclopropane-1-carboxylate synthase 2)
- LOC102582710 (1-aminocyclopropane-1-carboxylate synthase-like)
- LOC102583042 (1-aminocyclopropane-1-carboxylate synthase-like)
- LOC102583502 (1-aminocyclopropane-1-carboxylate synthase 3)
- LOC102584590 (1-aminocyclopropane-1-carboxylate synthase 3)
- LOC102588307 (1-aminocyclopropane-1-carboxylate synthase-like)
- LOC102605100 (1-aminocyclopropane-1-carboxylate synthase 7)
- LOC102606459 (1-aminocyclopropane-1-carboxylate synthase 3)
- PGSC0003DMG400003331
- PGSC0003DMG400005479
- PGSC0003DMG400017039
- STACS5 (1-aminocyclopropane-1-carboxylate synthase)

1-aminocyclopropane-1-carboxylate (ACC) oxidase (6):
- LOC102577542 (ACC oxidase)
- LOC102582504 (1-aminocyclopropane-1-carboxylate oxidase 5-like)
- ACO2 (1-aminocyclopropane-1-carboxylate oxidase)
- LOC102584835 (1-aminocyclopropane-1-carboxylate oxidase-like)
- LOC102592023 (1-aminocyclopropane-1-carboxylate oxidase 2)
- LOC102578788 (1-aminocyclopropane-1-carboxylate oxidase 5)

Regulatory substrate adaptor of CUL3-BTB E3 ubiquitin ligase (3):
LOC102592538 LOC102599101 LOC102600157

MapMan bin: Phytohormone action > ethylene > biosynthesis
Identifier: 11.5.1
Parent bin: Phytohormone action > ethylene
Child terms with annotated genes: Phytohormone action > ethylene > biosynthesis > 1-aminocyclopropane-1-carboxylate (ACC) synthase (12); Phytohormone action > ethylene > biosynthesis > 1-aminocyclopropane-1-carboxylate (ACC) oxidase (6); Phytohormone action > ethylene > biosynthesis > regulatory substrate adaptor of CUL3-BTB E3 ubiquitin ligase (ETO) (3)
